Regulon: 30138.t000133 targets
Species: Ricinus communis
Database: PlantRegMap
Method: promoter scan with the factor's binding motif, no further support

Genes with the motif in their promoter (129):
30147.t000015, 29973.t000025, 29631.t000052, 29673.t000019, 30138.t000112, 30136.t000028, 29648.t000086, 29612.t000007, 29676.t000051, 53704.t000002, 30138.t000041, 30128.t000451, 30114.t000009, 30010.t000008, 51711.t000001, 29983.t000201, 30202.t000009, 28301.t000001, 27475.t000001, 29765.t000020, 30024.t000056, 29728.t000018, 30189.t000033, 29610.t000017, 51711.t000003,
30045.t000018, 29848.t000055, 30170.t000261, 29917.t000026, 30202.t000007, 30179.t000022, 30114.t000010, 30147.t000422, 51711.t000002, 29841.t000130, 29673.t000030, 30051.t000005, 28226.t000014, 33794.t000002, 29988.t000011, 29607.t000011, 32010.t000001, 28791.t000003, 30078.t000057, 29701.t000032, 50997.t000001, 33414.t000001, 30170.t000491, 46502.t000001, 30487.t000002,
30128.t000009, 30128.t000494, 28637.t000006, 27524.t000010, 29671.t000002, 30170.t000743, 28033.t000002, 29957.t000001, 43315.t000001, 29333.t000071, 29757.t000021, 29637.t000029, 29363.t000002, 28823.t000001, 28408.t000002, 30174.t000126, 29653.t000008, 27894.t000019, 29912.t000008, 31329.t000001, 27883.t000001, 29869.t000031, 30174.t000255, 30170.t000439, 29929.t000097,
28708.t000001, 29629.t000009, 29739.t000152, 29956.t000004, 30185.t000035, 30169.t000156, 29594.t000004, 30155.t000039, 29851.t000001, 29954.t000003, 30115.t000051, 29907.t000018, 29739.t000126, 30167.t000034, 29669.t000015, 30190.t000473, 29889.t000115, 29475.t000005, 30128.t000250, 28828.t000001, 29703.t000045, 29983.t000157, 29739.t000217, 30131.t000400, 53916.t000001,
29279.t000002, 29901.t000009, 29200.t000002, 30115.t000030, 28901.t000006, 29005.t000015, 30122.t000013, 27561.t000015, 30167.t000033, 30204.t000069, 30174.t000195, 28612.t000005, 29908.t000213, 30129.t000017, 28320.t000074, 27847.t000004, 29841.t000131, 30055.t000009, 53408.t000001, 30026.t000067, 29363.t000001, 30010.t000018, 42365.t000001, 29680.t000094, 54742.t000001,
29669.t000046, 29908.t000199, 30128.t000029, 30160.t000003
